L-homocysteine biosynthesis in Paenibacillus durus

Class: Amino-acid biosynthesis. Proteins placed by automatic annotation (unreviewed entries).

Sub-pathway: L-homocysteine from S-adenosyl-L-homocysteine
Step 1 of 1: adenosylhomocysteinase (EC 3.13.2.1). Genes: ahcY (PDUR_19875, A0A089HS89)
  S-adenosyl-L-homocysteine + H2O = L-homocysteine + adenosine [RHEA:21708]
